# Protein homeostasis > ubiquitin-proteasome system > ubiquitin-fold protein deconjugation > ubiquitin deconjugation > UBP deubiquitinase activities > deubiquitinase (UBP23)

Organism: Cenchrus purpureus
Source: MapMan bin assignment (PLAZA 5.0)

Genes assigned to this bin (4):
- GWHGAORA017101
- GWHGAORA025602
- GWHGAORA053334
- GWHGAORA061103

Identifier: 19.2.3.1.1.8
Parent bin: Protein homeostasis > ubiquitin-proteasome system > ubiquitin-fold protein deconjugation > ubiquitin deconjugation > UBP deubiquitinase activities
